Organism: Erigeron canadensis
Source: MapMan bin assignment (PLAZA 5.0)

Genes assigned to this bin (2):
- ECA232G0770
- ECA247G0190

MapMan bin: Cytoskeleton organisation > microtubular network > Kinesin microtubule-based motor protein activities > motor protein (Kinesin-8)
Identifier: 20.1.3.7
Parent bin: Cytoskeleton organisation > microtubular network > Kinesin microtubule-based motor protein activities
